A KEGG organism pathway
Organism: Burkholderia mallei NCTC 10247 (Prokaryotes > Bacteria > Betaproteobacteria > Burkholderia)
Genes are placed on KEGG's reference pathway by orthology. The organism may not use every step.

## Genes
  hutH (BMA10247_1681): histidine ammonia-lyase [K01745; EC 4.3.1.3]
  hpnI (BMA10247_1749): hopanoid biosynthesis associated glycosyltransferase protein HpnI
  BMA10247_3328: glycosyltransferase, group 2 family

The pathway described above: Cornified envelope formation - Burkholderia mallei NCTC 10247
KEGG pathway bmn04382
Class: Organismal Systems > Development and regeneration
